Trehalose biosynthesis in Paraburkholderia polaris

Class: Glycan biosynthesis. Proteins placed by automatic annotation (unreviewed entries).

Member: alpha,alpha-trehalose-phosphate synthase (UDP-forming) (EC 2.4.1.15). Genes: otsA (HHL24_12295, A0A848I8F6), otsA (HHL24_16960, A0A848IDC6), otsA (HHL24_19375, A0A848IFF4)
  D-glucose 6-phosphate + UDP-alpha-D-glucose = alpha,alpha-trehalose 6-phosphate + UDP + H(+) [RHEA:18889]
Member: trehalose-phosphatase (EC 3.1.3.12). Genes: otsB (HHL24_12290, A0A848IGY5)
  alpha,alpha-trehalose 6-phosphate + H2O = alpha,alpha-trehalose + phosphate [RHEA:23420]
Other members. Genes: treZ (HHL24_20390, A0A848ILV6)
